Ribosome 50S subunit in Candidatus Bipolaricaulis sibiricus

Genome GCA_004102645.1 (Other_Bacteria); 32 of 33 orthologous groups present.

- RplA, Ribosomal protein L1 (COG0081): BIP78_1311 (QAA77077.1, 235 aa)
- RplB, Ribosomal protein L2 (COG0090): BIP78_0671 (QAA76437.1, 273 aa)
- RplC, Ribosomal protein L3 (COG0087): BIP78_0668 (QAA76434.1, 206 aa)
- RplD, Ribosomal protein L4 (COG0088): BIP78_0669 (QAA76435.1, 213 aa)
- RplE, Ribosomal protein L5 (COG0094): BIP78_0680 (QAA76446.1, 177 aa)
- RplF, Ribosomal protein L6P/L9E (COG0097): BIP78_0683 (QAA76449.1, 181 aa)
- RplI, Ribosomal protein L9 (COG0359): BIP78_1141 (QAA76907.1, 148 aa)
- RplJ, Ribosomal protein L10 (COG0244): BIP78_1312 (QAA77078.1, 174 aa)
- RplK, Ribosomal protein L11 (COG0080): BIP78_1310 (QAA77076.1, 142 aa)
- RplL, Ribosomal protein L7/L12 (COG0222): BIP78_1313 (QAA77079.1, 124 aa)
- RplM, Ribosomal protein L13 (COG0102): BIP78_1036 (QAA76802.1, 164 aa)
- RplN, Ribosomal protein L14 (COG0093): BIP78_0678 (QAA76444.1, 120 aa)
- RplO, Ribosomal protein L15 (COG0200): BIP78_0686 (QAA76452.1, 161 aa)
- RplP, Ribosomal protein L16/L10AE (COG0197): BIP78_0675 (QAA76441.1, 142 aa)
- RplQ, Ribosomal protein L17 (COG0203): BIP78_0696 (QAA76462.1, 116 aa)
- RplR, Ribosomal protein L18 (COG0256): BIP78_0684 (QAA76450.1, 120 aa)
- RplS, Ribosomal protein L19 (COG0335): BIP78_0777 (QAA76543.1, 112 aa)
- RplT, Ribosomal protein L20 (COG0292): BIP78_0801 (QAA76567.1, 118 aa)
- RplU, Ribosomal protein L21 (COG0261): BIP78_0808 (QAA76574.1, 105 aa)
- RplV, Ribosomal protein L22 (COG0091): BIP78_0673 (QAA76439.1, 113 aa)
- RplW, Ribosomal protein L23 (COG0089): BIP78_0670 (QAA76436.1, 99 aa)
- RplX, Ribosomal protein L24 (COG0198): BIP78_0679 (QAA76445.1, 102 aa)
- RplY, Ribosomal protein L25 (general stress protein Ctc) (COG1825): BIP78_1629 (QAA77393.1, 215 aa)
- RpmA, Ribosomal protein L27 (COG0211): BIP78_0806 (QAA76572.1, 86 aa)
- RpmB, Ribosomal protein L28 (COG0227): BIP78_1366 (QAA77132.1, 62 aa)
- RpmC, Ribosomal protein L29 (COG0255): BIP78_0676 (QAA76442.1, 63 aa)
- RpmE, Ribosomal protein L31 (COG0254): BIP78_0439 (QAA76205.1, 88 aa)
- RpmF, Ribosomal protein L32 (COG0333): BIP78_1027 (QAA76793.1, 63 aa)
- RpmG, Ribosomal protein L33 (COG0267): BIP78_1307 (QAA77073.1, 53 aa)
- RpmH, Ribosomal protein L34 (COG0230): BIP78_1599 (QAA77363.1, 46 aa)
- RpmI, Ribosomal protein L35 (COG0291): BIP78_0802 (QAA76568.1, 63 aa)
- RpmJ, Ribosomal protein L36 (COG0257): BIP78_0691 (QAA76457.1, 37 aa)
Not found in this genome: RpmD (COG1841)
